Organism: Solanum lycopersicum
Source: PlantRegMap
Method: promoter motif matches that lie in conserved elements or pass the FunTFBS conservation filter

Targets with a functional binding site (FunTFBS) (27):
Solyc01g096570.2, Solyc08g083040.2, rbcS1, Solyc07g040720.2, Solyc06g072400.1, Solyc07g063870.2, Solyc01g099840.2, Solyc03g082660.2, NAM1, Solyc06g083880.2, Solyc11g017470.1, Rab1A, Solyc01g110110.2, Solyc06g048950.2, Solyc02g081340.2, Solyc03g095700.1, Solyc08g007910.2, Solyc08g068330.2, Solyc01g067280.2, Solyc07g064260.2, Solyc05g014380.2, Solyc09g007990.2, Solyc04g077920.2, Solyc11g007150.1, Solyc06g069600.1,
Solyc02g088910.2, Solyc01g007110.2

Targets with a motif in a conserved element (141):
Solyc06g075650.2, Solyc06g075640.1, Solyc05g012480.2, Solyc10g077040.1, Solyc03g123650.1, Solyc09g083290.2, Solyc01g100980.2, Solyc01g109870.2, Solyc10g037860.1, CKX4, Solyc01g094580.2, Solyc01g095980.2, Solyc08g077360.2, Solyc11g056680.1, Solyc08g066160.2, Solyc12g006120.1, Solyc06g067910.2, NCED2, Solyc07g052360.1, Solyc06g034040.1, Solyc06g054110.1, Solyc11g011360.1, Solyc10g083920.1, Solyc01g080000.1, Solyc12g044280.1,
Solyc00g015770.1, Solyc01g073710.2, Solyc07g005620.2, Solyc04g082290.2, Solyc04g008230.2, Solyc02g068030.1, Solyc03g034030.2, Solyc03g114320.2, GAPC2, Solyc02g079360.1, PSBR, GPAT, Solyc06g072700.2, Solyc11g065620.1, Solyc04g051130.1, Solyc01g058380.1, Solyc04g051690.2, Solyc00g024690.1, Solyc08g082590.2, Solyc05g026200.1, Solyc02g082690.2, Solyc05g052880.2, Solyc07g053450.2, Solyc08g076010.2, Solyc02g071160.2,
Solyc09g009840.1, Solyc03g119070.2, Solyc12g088350.1, Solyc01g107460.2, Solyc03g118620.2, Solyc01g103170.2, Solyc07g025400.2, Solyc01g104230.2, Solyc01g098580.2, Solyc10g083260.1, Solyc01g080160.2, Solyc07g053980.2, Solyc04g079690.2, Solyc11g010150.1, Solyc05g007960.2, Solyc03g117580.2, Solyc02g091820.1, Solyc02g093940.2, Solyc03g116400.2, Solyc09g091370.2, GID1ac, Solyc10g086650.1, Solyc02g082910.2, Solyc01g091940.2, Solyc06g075410.2,
Solyc08g007770.2, Solyc08g007200.2, GH3.2, Solyc04g015750.2, Solyc05g015390.2, Solyc01g110380.2, Solyc02g083000.1, Solyc11g039380.1, Solyc11g062040.1, Solyc08g007820.1, Solyc03g026090.2, Solyc07g041980.2, Solyc03g115230.2, Solyc03g115770.2, Solyc03g117570.2, Solyc03g122030.1, Solyc04g040010.2, Solyc03g120170.1, Solyc08g068100.2, Solyc12g006700.1, Cry3, Solyc01g104850.2, Solyc10g005140.1, Solyc01g110390.2, Solyc02g093190.2,
ACI13, Solyc06g060140.2, Solyc10g009120.1, Solyc04g074730.1, Solyc02g069190.2, Solyc07g054290.1, Solyc06g076790.1, ETR5, Solyc04g073970.2, Solyc05g005150.1, Solyc03g116390.2, Solyc11g063610.1, Solyc02g085020.2, Solyc01g098220.1, Solyc02g036480.1, Solyc11g010170.1, Solyc01g091930.2, Solyc12g088720.1, Solyc09g007830.2, Solyc07g018010.2, Solyc03g117840.2, Solyc08g007090.1, Solyc01g094720.2, Solyc06g064570.2, Solyc12g038200.1,
bmy3, Solyc05g009610.1, Solyc03g121460.1, Solyc01g086920.2, Solyc08g080460.1, Solyc08g075310.2, Solyc03g007090.1, Solyc09g091240.2, Solyc01g073950.2, Solyc02g083030.1, Solyc05g009150.2, Solyc12g062250.1, Solyc01g066640.2, Solyc12g099890.1, Solyc03g007180.1, Solyc04g081480.1

Regulon: Solyc09g089870.2 targets
